A KEGG organism pathway
Organism: Lysobacter gummosus (Prokaryotes > Bacteria > other Gammaproteobacteria > Lysobacter)
Genes are placed on KEGG's reference pathway by orthology. The organism may not use every step.

Interactions and regulation (reference wiring, genes placed by orthology):
- Sulfate/Thiosulfate is linked to the complex of cysA + cysW + cysT (relation type not given).
- Orthophosphate is linked to the complex of pstB + pstA + pstC + pstS/LG3211_3271 [pstS] (relation type not given).
- Orthophosphoric monoester is linked to phnD (relation type not given).
- Lipopolysaccharide is linked to the complex of LG3211_3857 [wzt]/LG3211_4187 [wzt] + LG3211_3858 [wzm]/LG3211_4188 [wzm] (relation type not given).
- Alkanesulfonate is linked to the complex of LG3211_2347 [ssuB] + LG3211_2348 [ssuC] + LG3211_2346 [ssuA] (relation type not given).
- Sodium cation is linked to the complex of LG3211_5366 [natA] + LG3211_5367 [natB] (relation type not given).
- Fe3+ is linked to LG3211_0588 [afuA]/LG3211_3973 [afuA] (relation type not given).
- Molybdate is linked to the complex of LG3211_0991 [modC] + modB + modA (relation type not given).
- Lipoprotein is linked to the complex of lolD + LG3211_3047 [lolC_E_F] (relation type not given).
- Putrescine is linked to the complex of potI + LG3211_2397 [potG] + potF + LG3211_2396 [potH] (relation type not given).
- Lipopolysaccharide is linked to the complex of yhbG + LG3211_4131 [lptG] + LG3211_4132 [lptF] (relation type not given).
- Heme is linked to the complex of ccmA + ccmB + ccmC (relation type not given).
- Maltose/Maltodextrin is linked to LG3211_2766 [msmX] (relation type not given).
- Galactose oligosaccharide/Cyclomaltodextrin/Maltodextrin is linked to LG3211_2766 [msmX] (relation type not given).
- Melibiose/Raffinose/Isomaltotriose is linked to LG3211_2766 [msmX] (relation type not given).
- Mannitol/D-Sorbitol is linked to LG3211_2766 [msmX] (relation type not given).
- D-Methionine is linked to the complex of metN + LG3211_4695 [metI] + LG3211_4696 [metQ] (relation type not given).
- Sucrose/Maltose/alpha,alpha-Trehalose is linked to LG3211_2766 [msmX] (relation type not given).
- Oligopeptide is linked to the complex of nikE + LG3211_5070 [oppC] + oppB + LG3211_0534 [oppA] (relation type not given).
- Cellobiose is linked to LG3211_2766 [msmX] (relation type not given).
- alpha-1,5-L-Arabinobiose/alpha-1,5-L-Arabinotriose/alpha-1,5-L-Arabinotetraose is linked to LG3211_2766 [msmX] (relation type not given).
- Chitobiose is linked to LG3211_2766 [msmX] (relation type not given).
- Phospholipid is linked to the complex of LG3211_0089 [mlaF]/LG3211_4151 [mlaF] + yrbE/LG3211_4149 [mlaE] + LG3211_0086 [mlaC] + LG3211_0087 [mlaD]/LG3211_4153 [mlaD] + LG3211_0085 [mlaB] (relation type not given).
- D-Glucose/D-Mannose is linked to LG3211_2766 [msmX] (relation type not given).

Genes:
- LG3211_5074: sulfate ABC transporter, sulfate-binding family protein [K23163]
- cysT (LG3211_5075): sulfate ABC transporter, permease protein CysT [K02046]
- cysW (LG3211_5076): sulfate ABC transporter, permease protein CysW [K02047]
- cysA (LG3211_5077): sulfate ABC transporter, ATP-binding family protein [K02045; EC 7.3.2.3]
- LG3211_2346: substrate binding domain of ABC-type glycine betaine transport system family protein [K15553]
- LG3211_2348: binding-protein-dependent transport system inner membrane component family protein [K15554]
- LG3211_2347: ABC transporter family protein [K15555; EC 7.6.2.14]
- modA (LG3211_0993): molybdate ABC transporter, periplasmic molybdate-binding protein [K02020]
- modB (LG3211_0992): molybdate ABC transporter, permease protein [K02018]
- LG3211_0991: ABC transporter family protein [K02017; EC 7.3.2.5]
- LG3211_0588: bacterial extracellular solute-binding family protein [K02012]
- LG3211_3973: bacterial extracellular solute-binding family protein [K02012]
- potF (LG3211_2398): potF [K11073]
- potI (LG3211_2395): potI [K11074]
- LG3211_2396: potH [K11075]
- LG3211_2397: polyamine ABC transporter, ATP-binding family protein [K11076; EC 7.6.2.16]
- LG3211_2766: ABC transporter family protein [K10112; EC 7.5.2.-]
- LG3211_0086: toluene tolerance, Ttg2 family protein [K07323]
- LG3211_0087: mce related family protein [K02067]
- LG3211_4153: mce related family protein [K02067]
- yrbE (LG3211_0088): mlaE [K02066]
- LG3211_4149: hypothetical protein [K02066]
- LG3211_0085: STAS domain protein [K07122]
- LG3211_0089: ABC transporter family protein [K02065]
- LG3211_4151: ABC transporter family protein [K02065]
- LG3211_3271: PBP superfamily domain protein [K02040]
- pstS (LG3211_3280): phosphate ABC transporter, phosphate-binding protein PstS [K02040]
- pstS (LG3211_3281): phosphate ABC transporter, phosphate-binding protein PstS [K02040]
- pstC (LG3211_3282): phosphate ABC transporter, permease protein PstC [K02037]
- pstA (LG3211_3283): phosphate ABC transporter, permease protein PstA [K02038]
- pstB (LG3211_3285): phosphate ABC transporter, ATP-binding protein [K02036; EC 7.3.2.1]
- phnD (LG3211_2511): phosphate/phosphite/phosphonate ABC transporter, periplasmic binding family protein [K02044]
- LG3211_4696: NLPA lipofamily protein [K02073]
- LG3211_4695: binding-protein-dependent transport system inner membrane component family protein [K02072]
- metN (LG3211_4694): methionine import ATP-binding protein MetN [K02071]
- LG3211_0534: bacterial extracellular solute-binding, 5 Middle family protein [K15580]
- oppB (LG3211_0532): oppB [K15581]
- LG3211_5070: binding-protein-dependent transport system inner membrane component family protein [K15582]
- nikE (LG3211_5069): nickel import ATP-binding protein NikE [K10823, K15583]
- LG3211_3858: ABC-2 type transporter family protein [K09690]
- LG3211_4188: ABC-2 type transporter family protein [K09690]
- LG3211_3857: ABC transporter family protein [K09691; EC 7.5.2.14]
- LG3211_4187: putative ATP binding component of ABC-transporter [K09691; EC 7.5.2.14]
- LG3211_5367: ABC-2 transporter family protein [K09696]
- LG3211_5366: ABC transporter family protein [K09697; EC 7.2.2.4]
- LG3211_3047: liporeleasing system, transmembrane, LolC/E family protein [K09808]
- lolD (LG3211_3046): liporeleasing system, ATP-binding protein [K09810; EC 7.6.2.-]
- LG3211_2824: heme exporter D family protein [K02196]
- ccmC (LG3211_2823): heme exporter CcmC family protein [K02195]
- ccmB (LG3211_2822): heme exporter protein CcmB [K02194]
- ccmA (LG3211_2821): heme ABC exporter, ATP-binding protein CcmA [K02193; EC 7.6.2.5]
- LG3211_4132: putative permease YjgP/YjgQ family protein [K07091]
- LG3211_4131: putative permease YjgP/YjgQ family protein [K11720]
- yhbG (LG3211_1238): lptB [K06861; EC 7.5.2.5]
- LG3211_5006: ftsX-like permease family protein [K09811]
- ftsE (LG3211_5007): cell division ATP-binding protein FtsE [K09812]
- msbA (LG3211_3042): lipid A export permease/ATP-binding protein MsbA [K11085; EC 7.5.2.6]
- LG3211_4527: ABC transporter family protein [K13409]
- bmrA (LG3211_2478): multidrug resistance ABC transporter ATP-binding/permease protein BmrA [K18104; EC 7.6.2.2]
- LG3211_3543: ABC transporter family protein [K24821]
- LG3211_4291: ABC transporter family protein [K24821]
- LG3211_0929: ABC transporter family protein [K18893]
- LG3211_3696: cyclic peptide transporter family protein [K06160]

Compounds on the reference map, across all species:
Orthophosphate; L-Glutamate; D-Glucose; Heme; Manganese; Glycine; Zinc cation; L-Alanine; L-Lysine; L-Aspartate; Glutathione; Sulfate; L-Arginine; L-Glutamine; L-Serine; Copper; L-Ornithine; L-Phenylalanine; Urea; Nitrite; Sucrose; sn-Glycerol 3-phosphate; D-Fructose; Oligopeptide; Dipeptide; Choline; Glycerol; Biotin; D-Ribose; L-Leucine; Putrescine; L-Histidine; myo-Inositol; N-Acetyl-D-glucosamine; L-Proline; L-Amino acid; D-Mannose; Cobalt ion; D-Xylose; L-Valine; Cellobiose; L-Threonine; Maltose; Adenosine; Lactose; Nitrate; Taurine; Riboflavin; L-Arabinose; HCO3-; Nickel; Inosine; Uridine; Spermidine; Thiosulfate; Deoxyguanosine; D-Galacturonate; Lipopolysaccharide; Thiamine; Xylitol; Guanosine; Mannitol; L-Isoleucine; 5-Aminolevulinate; Pectate; Cytidine; Carnitine; L-Cystine; Raffinose; Erythritol; Deoxyuridine; Deoxyadenosine; Betaine; D-Sorbitol; D-Methionine; Phospholipid; Deoxycytidine; Choline sulfate; Cyclomaltodextrin; alpha,alpha-Trehalose; Orthophosphoric monoester; Hydroxyproline; Inositol 1-phosphate; 4-Trimethylammoniobutanoate; 4-Amino-5-hydroxymethyl-2-methylpyrimidine; Sodium cation; Cyanate; D-Allose; Phthalate; Xylobiose; Bacitracin; Chitobiose; Nopaline; D-Rhamnose; Xanthosine; Lipoprotein; Maltotriose; Maltodextrin; Oleandomycin; Isomaltotriose; Digalacturonate; 2-Aminoethylphosphonate; Galactose oligosaccharide; Methyl beta-D-galactoside; (E)-4-(Trimethylammonio)but-2-enoate; Octopine; Ciprofloxacin; Melibiose; Deoxyinosine; Vitamin B12; Fe(III)hydroxamate; Fe(III)dicitrate; Fe-enterobactin; Molybdate; Norfloxacin; Capsular polysaccharide; Lipo-oligosaccharide; Teichoic acid; Hemine; Sparfloxacin; Moxifloxacin; Polymyxin B; Colistin sulfate; Fe2+; Fe3+; Alkanesulfonate; Coelichelin; AI-2; Mannopine; Nickel(2+); N-Formyl-4-amino-5-aminomethyl-2-methylpyrimidine; alpha-1,5-L-Arabinobiose; alpha-1,5-L-Arabinotriose; alpha-1,5-L-Arabinotetraose; Aldotetraouronic acid; Tungstate; D-Galactofuranose; S-Methyl-L-cysteine; Maltotetraose

This pathway is ABC transporters - Lysobacter gummosus.
KEGG pathway lgu02010
Class: Environmental Information Processing > Membrane transport

The ATP-binding cassette (ABC) transporters form one of the largest known protein families, and are widespread in bacteria, archaea, and eukaryotes. They couple ATP hydrolysis to active transport of a wide variety of substrates such as ions, sugars, lipids, sterols, peptides, proteins, and drugs. The structure of a prokaryotic ABC transporter usually consists of three components; typically two integral membrane proteins each having six transmembrane segments, two peripheral proteins that bind and hydrolyze ATP, and a periplasmic (or lipoprotein) substrate-binding protein. Many of the genes for the three components form operons as in fact observed in many bacterial and archaeal genomes. On the other hand, in a typical eukaryotic ABC transporter, the membrane spanning protein and the ATP-binding protein are fused, forming a multi-domain protein with the membrane-spanning domain (MSD) and the nucleotide-binding domain (NBD).
